A KEGG organism pathway
Organism: Pleuronectes platessa (European plaice) (Eukaryotes > Animals > Fishes > other Teleostei)
Projected from a reference pathway through KEGG orthologs, so not all of it need apply to this organism.

Reaction sequence 1:
1. Propanoyl-CoA => (S)-Methylmalonyl-CoA. ATP + Propanoyl-CoA + HCO3- <=> ADP + Orthophosphate + (S)-Methylmalonyl-CoA (R01859, EC 6.4.1.3). Catalysed by propionyl-CoA carboxylase alpha subunit: pcca (128453333); propionyl-CoA carboxylase beta subunit: pccb (128450644).
2. (S)-Methylmalonyl-CoA => (R)-Methylmalonyl-CoA. (R)-Methylmalonyl-CoA <=> (S)-Methylmalonyl-CoA (R02765, EC 5.1.99.1). Catalysed by methylmalonyl-CoA/ethylmalonyl-CoA epimerase: mcee (128442116).
3. (R)-Methylmalonyl-CoA <=> Succinyl-CoA (R00833, EC 5.4.99.2). Catalysed by methylmalonyl-CoA mutase: mmut (128460012).

Reaction sequence 2 (genes listed for only part of it):
1. D-Ribulose 1,5-bisphosphate => 2-Phosphoglycolate + 3-Phospho-D-glycerate. Reaction R03140. No gene is listed for this step.
2. 2-Phosphoglycolate => Glycolate. 2-Phosphoglycolate + H2O <=> Glycolate + Orthophosphate (R01334, EC 3.1.3.18). Catalysed by phosphoglycolate phosphatase: pgp (128426664).
3. Glycolate + Oxygen <=> Glyoxylate + Hydrogen peroxide (R00475, EC 1.1.3.15). Catalysed by (S)-2-hydroxy-acid oxidase: hao2 (128455961), hao1 (128458983).
4. Hydrogen peroxide => Oxygen. 2 Hydrogen peroxide <=> Oxygen + 2 H2O (R00009, EC 1.11.1.6). Catalysed by catalase: cat (128444062).
5. From the product of step 3: Glyoxylate + L-Glutamate => 2-Oxoglutarate + Glycine. Glycine + 2-Oxoglutarate <=> Glyoxylate + L-Glutamate (R00372, EC 2.6.1.44). Catalysed by alanine-glyoxylate transaminase / (R)-3-amino-2-methylpropionate-pyruvate transaminase: agxt2 (128425008); alanine-glyoxylate transaminase / serine-glyoxylate transaminase / serine-pyruvate transaminase: agxta (128447988), agxtb (128454116).
Alternative to step 5: Glyoxylate => Glycine. L-Alanine + Glyoxylate <=> Pyruvate + Glycine (R00369, EC 2.6.1.44). Catalysed by alanine-glyoxylate transaminase / (R)-3-amino-2-methylpropionate-pyruvate transaminase: agxt2; alanine-glyoxylate transaminase / serine-glyoxylate transaminase / serine-pyruvate transaminase: agxta, agxtb.
6. Glycine => L-Serine. 5,10-Methylenetetrahydrofolate + Glycine + H2O <=> Tetrahydrofolate + L-Serine (R00945, EC 2.1.2.1). Catalysed by glycine hydroxymethyltransferase: 128442509, shmt2 (128453076), shmt1 (128458435).
7. L-Serine + Glyoxylate <=> Hydroxypyruvate + Glycine (R00588, EC 2.6.1.45). Catalysed by alanine-glyoxylate transaminase / serine-glyoxylate transaminase / serine-pyruvate transaminase: agxta, agxtb.
8. Hydroxypyruvate => D-Glycerate. D-Glycerate + NAD+ <=> Hydroxypyruvate + NADH + H+ (R01388, EC 1.1.1.81). Catalysed by glyoxylate/hydroxypyruvate reductase: grhprb (128436786), grhpra (128445445). Alternatively: D-Glycerate + NADP+ <=> Hydroxypyruvate + NADPH + H+ (R01392, EC 1.1.1.79, 1.1.1.81). Catalysed by glyoxylate/hydroxypyruvate reductase: grhprb, grhpra.
9. D-Glycerate => 3-Phospho-D-glycerate. Reaction R01514. No gene is listed for this step.
10. From the product of step 7: Glycine => Ammonia. Glycine + Tetrahydrofolate + NAD+ <=> 5,10-Methylenetetrahydrofolate + Ammonia + CO2 + NADH + H+ (R01221, EC 1.4.1.27). Catalysed by glycine cleavage system P protein (glycine dehydrogenase): gldc (128438256); dihydrolipoyl dehydrogenase: dldh (128444538); glycine cleavage system T protein (aminomethyltransferase): amt (128442238); glycine cleavage system H protein: gcshb (128436516), 128444730.

Reaction sequence 3 (genes listed for only part of it):
1. Acetyl-CoA + Oxaloacetate <=> Citrate. Citrate + CoA <=> Acetyl-CoA + H2O + Oxaloacetate (R00351, EC 2.3.3.1). Catalysed by citrate synthase: cs (128442355).
2. Citrate <=> cis-Aconitate. Citrate <=> cis-Aconitate + H2O (R01325, EC 4.2.1.3). Catalysed by aconitate hydratase: aco2 (128426746), aco1 (128430263), 128458714.
3. cis-Aconitate <=> Isocitrate. Isocitrate <=> cis-Aconitate + H2O (R01900, EC 4.2.1.3). Catalysed by aconitate hydratase: aco2, aco1, 128458714.
4. Isocitrate => Glyoxylate. Reaction R00479. No gene is listed for this step.
5. Acetyl-CoA + Glyoxylate => (S)-Malate. Reaction R00472 or R00473 then R10612. No gene is listed for this step.
6. (S)-Malate <=> Oxaloacetate. (S)-Malate + NAD+ <=> Oxaloacetate + NADH + H+ (R00342, EC 1.1.1.37). Catalysed by malate dehydrogenase: 128430138, 128453522; malate dehydrogenase: mdh2 (128449030).

Further reactions:
Acetyl-CoA => Acetoacetyl-CoA. 2 Acetyl-CoA <=> CoA + Acetoacetyl-CoA (R00238, EC 2.3.1.9). Catalysed by acetyl-CoA C-acetyltransferase: acat1 (128457527), acat2 (128460239).
(2S)-Ethylmalonyl-CoA <=> (2R)-Ethylmalonyl-CoA (R09979, EC 5.1.99.1). Catalysed by methylmalonyl-CoA/ethylmalonyl-CoA epimerase: mcee.
Glycolate <=> Glyoxylate. Glycolate + NADP+ <=> Glyoxylate + NADPH + H+ (R00465, EC 1.1.1.79). Catalysed by glyoxylate/hydroxypyruvate reductase: grhprb, grhpra.
L-Glutamate => L-Glutamine. ATP + L-Glutamate + Ammonia <=> ADP + Orthophosphate + L-Glutamine (R00253, EC 6.3.1.2). Catalysed by glutamine synthetase: 128424669, 128436770, 128437369, glulb (128448266), glula (128454915).
Hydroxypyruvate <=> 2-Hydroxy-3-oxopropanoate (R01394, EC 5.3.1.22). Catalysed by hydroxypyruvate isomerase: hyi (128447911).
D-Glycerate => 2-Phospho-D-glycerate. D-Glycerate + ATP <=> 2-Phospho-D-glycerate + ADP (R08572, EC 2.7.1.165). Catalysed by glycerate 2-kinase: glyctk (128451009).
Acetate => Acetyl-CoA. ATP + Acetate + CoA <=> AMP + Diphosphate + Acetyl-CoA (R00235, EC 6.2.1.1). Catalysed by acetyl-CoA synthetase: acss2 (128442039), acss2l (128454256), acss1 (128460200).
4-Hydroxy-2-oxoglutarate <=> Pyruvate + Glyoxylate (R00470, EC 4.1.3.16). Catalysed by 4-hydroxy-2-oxoglutarate aldolase: hoga1 (128436949).
N-Formylderivatives => Formate. L-Formylkynurenine + H2O <=> Formate + L-Kynurenine (R01959, EC 3.5.1.9). Catalysed by arylformamidase: afmid (128437056).

This pathway is Glyoxylate and dicarboxylate metabolism - Pleuronectes platessa (European plaice).
KEGG pathway pplt00630
Class: Metabolism > Carbohydrate metabolism

Modules complete in this genome:
Propanoyl-CoA metabolism, propanoyl-CoA => succinyl-CoA (M00741)
Glycine cleavage system (M00621)
